Pathway: Riboflavin metabolism - Pasteurellaceae bacterium NI1060
KEGG pathway pban00740
Organism: Pasteurellaceae bacterium NI1060 (Prokaryotes > Bacteria > other Gammaproteobacteria > unclassified Pasteurellaceae)
The steps and any description are KEGG's general ones. This genome's genes are matched to them by orthology.
Only part of this genome's gene assignments is listed here.
Class: Metabolism > Metabolism of cofactors and vitamins

## Riboflavin biosynthesis, plants and bacteria, GTP => riboflavin/FMN/FAD (module M00125, complete in this genome)
1) GTP => 2,5-Diamino-6-(5-phospho-D-ribosylamino)pyrimidin-4(3H)-one. GTP + 4 H2O <=> Formate + 2,5-Diamino-6-(5-phospho-D-ribosylamino)pyrimidin-4(3H)-one + 2 Orthophosphate (R00425, EC 3.5.4.25). Catalysed by GTP cyclohydrolase II: AC062_1786.
2) 2,5-Diamino-6-(5-phospho-D-ribosylamino)pyrimidin-4(3H)-one => 5-Amino-6-(5'-phosphoribosylamino)uracil. 2,5-Diamino-6-(5-phospho-D-ribosylamino)pyrimidin-4(3H)-one + H2O <=> 5-Amino-6-(5'-phosphoribosylamino)uracil + Ammonia (R03459, EC 3.5.4.26). Catalysed by diaminohydroxyphosphoribosylaminopyrimidine deaminase / 5-amino-6-(5-phosphoribosylamino)uracil reductase: AC062_0154.
3) 5-Amino-6-(5'-phosphoribosylamino)uracil => 5-Amino-6-(5'-phospho-D-ribitylamino)uracil. 5-Amino-6-(5'-phospho-D-ribitylamino)uracil + NADP+ <=> 5-Amino-6-(5'-phosphoribosylamino)uracil + NADPH + H+ (R03458, EC 1.1.1.193). Catalysed by diaminohydroxyphosphoribosylaminopyrimidine deaminase / 5-amino-6-(5-phosphoribosylamino)uracil reductase: AC062_0154.
4) 5-Amino-6-(5'-phospho-D-ribitylamino)uracil => 5-Amino-6-(1-D-ribitylamino)uracil. 5-Amino-6-(5'-phospho-D-ribitylamino)uracil + H2O <=> 5-Amino-6-(1-D-ribitylamino)uracil + Orthophosphate (R07280, EC 3.1.3.104). Catalysed by FMN hydrolase / 5-amino-6-(5-phospho-D-ribitylamino)uracil phosphatase: AC062_1298.
5) New starting compound: D-Ribulose 5-phosphate => L-3,4-Dihydroxybutan-2-one 4-phosphate. D-Ribulose 5-phosphate <=> L-3,4-Dihydroxybutan-2-one 4-phosphate + Formate (R07281, EC 4.1.99.12). Catalysed by 3,4-dihydroxy 2-butanone 4-phosphate synthase: AC062_1211.
6) 5-Amino-6-(1-D-ribitylamino)uracil + L-3,4-Dihydroxybutan-2-one 4-phosphate => 6,7-Dimethyl-8-(D-ribityl)lumazine. 5-Amino-6-(1-D-ribitylamino)uracil + L-3,4-Dihydroxybutan-2-one 4-phosphate <=> 6,7-Dimethyl-8-(D-ribityl)lumazine + 2 H2O + Orthophosphate (R04457, EC 2.5.1.78). Catalysed by 6,7-dimethyl-8-ribityllumazine synthase: AC062_2442.
7) 6,7-Dimethyl-8-(D-ribityl)lumazine => Riboflavin. 2 6,7-Dimethyl-8-(D-ribityl)lumazine <=> Riboflavin + 5-Amino-6-(1-D-ribitylamino)uracil (R00066, EC 2.5.1.9). Catalysed by riboflavin synthase: AC062_0032.
8) Riboflavin => FMN. Reaction R00549.
9) FMN => FAD. Reaction R00161.

## Further reactions
- FMN => Riboflavin. FMN + H2O <=> Riboflavin + Orthophosphate (R00548, EC 3.1.3.102). Catalysed by FMN hydrolase / 5-amino-6-(5-phospho-D-ribitylamino)uracil phosphatase: AC062_1298.
- Prenol => Dimethylallyl phosphate. Prenol + ATP <=> Dimethylallyl phosphate + ADP (R12897, EC 2.7.1.-). Catalysed by hydroxyethylthiazole kinase: AC062_0037.

## Modules complete in this genome
- Riboflavin biosynthesis, plants and bacteria, GTP => riboflavin/FMN/FAD (M00125)
